Acetyl-CoA biosynthesis in Rhodovulum adriaticum

Class: Metabolic intermediate biosynthesis. Proteins placed by automatic annotation (unreviewed entries).

Sub-pathway: acetyl-CoA from acetate
Step 1 of 2: acetate kinase (EC 2.7.2.1). Genes: ackA (EV656_11261, A0A4R2NJ48)
  acetate + ATP = acetyl phosphate + ADP [RHEA:11352]
